Folate transport and metabolism - Mesorhizobium japonicum MAFF 303099
KEGG pathway mlo04981
Organism: Mesorhizobium japonicum MAFF 303099 (Prokaryotes > Bacteria > Alphaproteobacteria > Mesorhizobium)
Projected from a reference pathway through KEGG orthologs, so not all of it need apply to this organism.
Class: Organismal Systems > Digestive system

[Genes]
* mll0364: hypothetical protein [K01934; EC 6.3.3.2]
* mll3954: hypothetical protein [K01934; EC 6.3.3.2]
* mll1457: dihydrofolate reductase [K00287; EC 1.5.1.3]
* mlr6114: serine hydroxymethyltransferase [K00600; EC 2.1.2.1]
* mlr8400: glycine hydroxymethyltransferase [K00600; EC 2.1.2.1]
* mll1467: thymidylate synthase [K00560; EC 2.1.1.45]
* mlr1220: 5-methyltetrahydrofolate S-homocysteine methyltransferase [K00548; EC 2.1.1.13]
* mlr1243: 5-methyltetrahydrofolate S-homocysteine methyltransferase [K00548; EC 2.1.1.13]
